A KEGG organism pathway
Organism: Pistacia vera (pistachio) (Eukaryotes > Plants > Eudicots > Sumac family)
The steps and any description are KEGG's general ones. This genome's genes are matched to them by orthology.

Reaction sequence 1:
1. GTP => 2,5-Diamino-6-(5-phospho-D-ribosylamino)pyrimidin-4(3H)-one. GTP + 4 H2O <=> Formate + 2,5-Diamino-6-(5-phospho-D-ribosylamino)pyrimidin-4(3H)-one + 2 Orthophosphate (R00425, EC 3.5.4.25). Catalysed by 3,4-dihydroxy 2-butanone 4-phosphate synthase / GTP cyclohydrolase II: 116105262, 116105287, 116114208, 116145355.
2. 2,5-Diamino-6-(5-phospho-D-ribosylamino)pyrimidin-4(3H)-one => 5-Amino-6-(5'-phosphoribosylamino)uracil. 2,5-Diamino-6-(5-phospho-D-ribosylamino)pyrimidin-4(3H)-one + H2O <=> 5-Amino-6-(5'-phosphoribosylamino)uracil + Ammonia (R03459, EC 3.5.4.26). Catalysed by diaminohydroxyphosphoribosylaminopyrimidine deaminase / 5-amino-6-(5-phosphoribosylamino)uracil reductase: 116107783, 116119051, 116142621.
3. 5-Amino-6-(5'-phosphoribosylamino)uracil => 5-Amino-6-(5'-phospho-D-ribitylamino)uracil. 5-Amino-6-(5'-phospho-D-ribitylamino)uracil + NADP+ <=> 5-Amino-6-(5'-phosphoribosylamino)uracil + NADPH + H+ (R03458, EC 1.1.1.193). Catalysed by diaminohydroxyphosphoribosylaminopyrimidine deaminase / 5-amino-6-(5-phosphoribosylamino)uracil reductase: 116107783, 116119051, 116142621.
4. 5-Amino-6-(5'-phospho-D-ribitylamino)uracil => 5-Amino-6-(1-D-ribitylamino)uracil. 5-Amino-6-(5'-phospho-D-ribitylamino)uracil + H2O <=> 5-Amino-6-(1-D-ribitylamino)uracil + Orthophosphate (R07280, EC 3.1.3.104). Catalysed by FMN hydrolase / 5-amino-6-(5-phospho-D-ribitylamino)uracil phosphatase: 116107646, 116107678, 116107679; 5-amino-6-(5-phospho-D-ribitylamino)uracil phosphatase: 116136968.
5. New starting compound: D-Ribulose 5-phosphate => L-3,4-Dihydroxybutan-2-one 4-phosphate. D-Ribulose 5-phosphate <=> L-3,4-Dihydroxybutan-2-one 4-phosphate + Formate (R07281, EC 4.1.99.12). Catalysed by 3,4-dihydroxy 2-butanone 4-phosphate synthase / GTP cyclohydrolase II: 116105262, 116105287, 116114208, 116145355.
6. 5-Amino-6-(1-D-ribitylamino)uracil + L-3,4-Dihydroxybutan-2-one 4-phosphate => 6,7-Dimethyl-8-(D-ribityl)lumazine. 5-Amino-6-(1-D-ribitylamino)uracil + L-3,4-Dihydroxybutan-2-one 4-phosphate <=> 6,7-Dimethyl-8-(D-ribityl)lumazine + 2 H2O + Orthophosphate (R04457, EC 2.5.1.78). Catalysed by 6,7-dimethyl-8-ribityllumazine synthase: 116131964.
7. 6,7-Dimethyl-8-(D-ribityl)lumazine => Riboflavin. 2 6,7-Dimethyl-8-(D-ribityl)lumazine <=> Riboflavin + 5-Amino-6-(1-D-ribitylamino)uracil (R00066, EC 2.5.1.9). Catalysed by riboflavin synthase: 116111356.
8. Riboflavin => FMN. ATP + Riboflavin <=> ADP + FMN (R00549, EC 2.7.1.26). Catalysed by riboflavin kinase / FMN hydrolase: 116135200.
9. FMN => FAD. ATP + FMN <=> Diphosphate + FAD (R00161, EC 2.7.7.2). Catalysed by FAD synthetase: 116133332.

Further reactions:
* FMN => Riboflavin. FMN + H2O <=> Riboflavin + Orthophosphate (R00548, EC 3.1.3.102, 3.1.3.2). Catalysed by tartrate-resistant acid phosphatase type 5: 116111415, 116125360, 116125364, 116139623, 116139631; FMN hydrolase / 5-amino-6-(5-phospho-D-ribitylamino)uracil phosphatase: 116107646, 116107678, 116107679; riboflavin kinase / FMN hydrolase: 116135200.
* FAD => FMN. FAD + H2O <=> AMP + FMN (R00160, EC 3.6.1.18, 3.6.1.9). Catalysed by ectonucleotide pyrophosphatase/phosphodiesterase family member 1/3: 116110307, 116110319; ADP-ribose/FAD diphosphatase: 116114527.
* Prenol => Dimethylallyl phosphate. Prenol + ATP <=> Dimethylallyl phosphate + ADP (R12897, EC 2.7.1.-). Catalysed by hydroxyethylthiazole kinase: 116142255.

The pathway described above: Riboflavin metabolism - Pistacia vera (pistachio)
KEGG pathway pvy00740
Class: Metabolism > Metabolism of cofactors and vitamins

Modules complete in this genome:
* Riboflavin biosynthesis, plants and bacteria, GTP => riboflavin/FMN/FAD (M00125)
